Pathway: Autophagy - animal - Camelus ferus (Wild Bactrian camel)
KEGG pathway cfr04140
Organism: Camelus ferus (Wild Bactrian camel) (Eukaryotes > Animals > Mammals > Artiodactyla)
The steps and any description are KEGG's general ones. This genome's genes are matched to them by orthology.
Class: Cellular Processes > Transport and catabolism

Interactions and regulation (reference wiring, genes placed by orthology)
* Key: -> activation, -| inhibition, => induced expression, =| repressed expression, --- binding, -+- dissociation, ..> indirect effect, -/- lost interaction, ... state change.
* the complex of IGF1R + INS -> IRS1 group (IRS1, IRS2, IRS4, 116657470 [IRS3])
* the complex of IGF1R + INS -> HRAS group (HRAS, KRAS, NRAS, MRAS, RRAS, RRAS2) (indirect effect)
* IRS1 group -> PIK3CD group (PIK3CD, PIK3CB, PIK3CA, PIK3R2, PIK3R1, 102505690 [PIK3R1_2_3])
* PIK3CD group -> Phosphatidylinositol-3,4,5-trisphosphate (phosphorylation)
* Phosphatidylinositol-3,4,5-trisphosphate -> PDPK1
* PDPK1 -> AKT2 group (AKT2, AKT3, AKT1, 102519101 [AKT]) (phosphorylation)
* AKT2 group -| the complex of TSC2 + TSC1 (phosphorylation)
* the complex of TSC2 + TSC1 -| RHEB
* RHEB -> the complex of RPTOR + DEPTOR + MTOR + AKT1S1 + MLST8
* the complex of RPTOR + DEPTOR + MTOR + AKT1S1 + MLST8 -> IGBP1; RPS6KB1/RPS6KB2
* the complex of RPTOR + DEPTOR + MTOR + AKT1S1 + MLST8 -| ULK1/ULK2; ATG13 (phosphorylation)
* RPS6KB1/RPS6KB2 -| IRS1 group (indirect effect)
* IGBP1 -> PPP2CB/PPP2CA
* PPP2CB/PPP2CA -| ULK1/ULK2 (dephosphorylation)
* ULK1/ULK2 -> ATG2A/ATG2B; RB1CC1; ATG13; BECN1/BECN2; AMBRA1; SMCR8 (phosphorylation)
* ULK1/ULK2 -> ATG14
* ULK1/ULK2 --- ATG101
* ATG13 -> ATG9A/ATG9B; ATG14; VMP1
* ATG13 --- RB1CC1; ATG101
* RB1CC1 -> ATG16L1/ATG16L2
* VMP1 -> BECN1/BECN2
* BECN1/BECN2 -> NRBF2; PIK3C3
* NRBF2 -> PIK3C3
* PIK3C3 -> 1-Phosphatidyl-D-myo-inositol (phosphorylation)
* ATG14 -> NRBF2
* ATG14 --- BECN1/BECN2
* ATG2A/ATG2B --- WIPI1 group (WIPI1, WIPI2, WDR45B, WDR45)
* WIPI1 group -> ATG16L1/ATG16L2
* AMBRA1 -> BECN1/BECN2 (phosphorylation)
* AMBRA1 -> TRAF6
* TRAF6 -> ULK1/ULK2 (ubiquitination)
* HRAS group -> PDPK1 (indirect effect)
* HRAS group -> RAF1
* RAF1 -> MAP2K1/MAP2K2 (phosphorylation)
* MAP2K1/MAP2K2 -> MAPK1/MAPK3 (phosphorylation)
* MAPK1/MAPK3 -> the complex of TSC2 + TSC1 (phosphorylation)
* PTEN -| Phosphatidylinositol-3,4,5-trisphosphate (dephosphorylation)
* DEPTOR -| MTOR
* the complex of TBK1 + TANK -> SMCR8 (phosphorylation)
* the complex of C9orf72 + WDR41 + SMCR8 -> RAB8A/RAB39B
* RAB8A/RAB39B --- GDP
* RAB8A/RAB39B --- GTP
* RAB8A/RAB39B -> SQSTM1
* RAB1A -> C9orf72
* C9orf72 --- ULK1/ULK2; ATG13; RB1CC1
* HIF1A -> DDIT4; BNIP3 (indirect effect)
* BNIP3 -| RHEB; the complex of BCL2 + BCL2L1
* the complex of BCL2 + BCL2L1 -| BECN1/BECN2
* DDIT4 -> the complex of TSC2 + TSC1
* PRKCD -> MAPK8/MAPK10/MAPK9
* MAPK8/MAPK10/MAPK9 -| the complex of BCL2 + BCL2L1 (phosphorylation)
* the complex of RRAGA/RRAGB + RRAGD/RRAGC -> the complex of RPTOR + DEPTOR + MTOR + AKT1S1 + MLST8
* MLST8 --- MTOR
* STK11 -> PRKAA1/PRKAA2 (phosphorylation)
* PRKAA1/PRKAA2 -> the complex of TSC2 + TSC1 (phosphorylation)
* PRKAA1/PRKAA2 -| RPTOR (phosphorylation)
* RPTOR --- MTOR
* CAMKK2 -> PRKAA1/PRKAA2 (phosphorylation)
* MAP3K7 -> PRKAA1/PRKAA2 (phosphorylation)
* PRKACB/PRKACA -| PRKAA1/PRKAA2; ULK1/ULK2; ATG13; GABARAP group (GABARAP, GABARAPL2, MAP1LC3A, MAP1LC3B, 102512965 [GABARAP]) (phosphorylation)
* PRKACB/PRKACA -> AKT1S1 (phosphorylation)
* AKT1S1 -| MTOR; RPTOR
* ITPR1 -| BECN1/BECN2
* TP53INP2 -> VMP1; GABARAP group
* STX17 -> ATG14
* SUPT20H/102508490 [SUPT20H] -> ATG9A/ATG9B
* SH3GLB1 -> UVRAG; ATG9A/ATG9B
* UVRAG -| ATG14 (indirect effect)
* UVRAG -> RUBCN; BECN1/BECN2
* RUBCN -| PIK3C3 (indirect effect)
* ERN1 -> MAPK8/MAPK10/MAPK9 (indirect effect)
* EIF2AK3 phosphorylates EIF2S1
* EIF2AK4 phosphorylates EIF2S1
* DAPK2/DAPK3/DAPK1 -> BECN1/BECN2 (phosphorylation)
* BAD -| the complex of BCL2 + BCL2L1
* HMGB1 -> BECN1/BECN2
* PIK3R4 -> PIK3C3
* MTMR3/MTMR4 -| 1-Phosphatidyl-1D-myo-inositol 3-phosphate (dephosphorylation)
* 1-Phosphatidyl-1D-myo-inositol 3-phosphate -> WIPI1 group; ZFYVE1
* MTMR14 -| 1-Phosphatidyl-1D-myo-inositol 3-phosphate (dephosphorylation)
* ATG7 -> ATG12; GABARAP group
* ATG12 --- ATG5
* ATG10 -> ATG12
* ATG16L1/ATG16L2 --- the complex of ATG5 + ATG12
* RAB33B -> ATG16L1/ATG16L2
* the complex of ATG12 + ATG5 + ATG16L1/ATG16L2 -> ATG3
* the complex of ATG12 + ATG5 + ATG16L1/ATG16L2 -> GABARAP group (indirect effect)
* ATG3 -> GABARAP group
* PRKCQ -> GABARAP group (indirect effect)
* ATG4D group (ATG4D, ATG4B, ATG4A, ATG4C) -> GABARAP group
* CFLAR -| ATG3
* Phosphatidylethanolamine --- GABARAP group
* GABARAP group --- SQSTM1 group (SQSTM1, NBR1, OPTN, CALCOCO2, TAX1BP1, WDFY3)
* SQSTM1 group --- RPS27A group (RPS27A, UBB, UBC, 102508136 [RP-L40e])
* STX17 --- SNAP29
* SNAP29 --- VAMP8
* YKT6 --- SNAP29
* SNAP29 --- STX7
* GABARAP group --- EPG5; PLEKHM1; VPS11 group (VPS11, VPS16, VPS18, VPS33A, VPS39, VPS41); BIRC6; GORASP2/GORASP1
* EPG5 --- RAB7A/RAB7B
* GORASP2/GORASP1 --- LAMP2/LAMP1
* VPS11 group --- RAB7A/RAB7B
* PLEKHM1 --- RAB7A/RAB7B

Genes
* PIK3C3 (102503733): phosphatidylinositol 3-kinase catalytic subunit type 3 [K00914; EC 2.7.1.137]
* PIK3CD (102518643): LOW QUALITY PROTEIN: phosphatidylinositol 4,5-bisphosphate 3-kinase catalytic subunit delta isoform [K00922; EC 2.7.1.153]
* PIK3CB (102519994): phosphatidylinositol 4,5-bisphosphate 3-kinase catalytic subunit beta isoform [K00922; EC 2.7.1.153]
* PIK3CA (102523502): phosphatidylinositol 4,5-bisphosphate 3-kinase catalytic subunit alpha isoform [K00922; EC 2.7.1.153]
* PTEN (102515104): phosphatidylinositol 3,4,5-trisphosphate 3-phosphatase and dual-specificity protein phosphatase PTEN [K01110; EC 3.1.3.16, 3.1.3.48, 3.1.3.67]
* CTSB (102522938): cathepsin B isoform X1 [K01363; EC 3.4.22.1]
* CTSL (102513187): cathepsin L1 [K01365; EC 3.4.22.15]
* CTSV (102515353): cathepsin L2 [K01365; EC 3.4.22.15]
* CTSD (102523939): cathepsin D isoform X1 [K01379; EC 3.4.23.5]
* BAD (102523295): bcl2-associated agonist of cell death isoform X2 [K02158]
* BCL2 (102518434): apoptosis regulator Bcl-2 isoform X1 [K02161]
* 102505690: phosphoinositide-3-kinase regulatory subunit alpha/beta/delta [K02649]
* PIK3R2 (102513205): phosphatidylinositol 3-kinase regulatory subunit beta isoform X1 [K02649]
* PIK3R1 (102520923): phosphatidylinositol 3-kinase regulatory subunit alpha isoform X2 [K02649]
* HRAS (102524334): GTPase HRas isoform X1 [K02833]
* 102508136: ubiquitin-60S ribosomal protein L40 isoform X4 [K02927]
* RPS27A (102520555): ubiquitin-40S ribosomal protein S27a [K02977]
* TRAF6 (102520181): TNF receptor-associated factor 6 [K03175; EC 2.3.2.27]
* EIF2S1 (102518617): eukaryotic translation initiation factor 2 subunit 1 [K03237]
* PRKACB (102506255): cAMP-dependent protein kinase catalytic subunit beta isoform X1 [K04345; EC 2.7.11.11]
* PRKACA (102508985): cAMP-dependent protein kinase catalytic subunit alpha [K04345; EC 2.7.11.11]
* RAF1 (102517521): RAF proto-oncogene serine/threonine-protein kinase isoform X1 [K04366; EC 2.7.11.1]
* MAP2K1 (102515937): dual specificity mitogen-activated protein kinase kinase 1 [K04368; EC 2.7.12.2]
* MAP2K2 (102511209): dual specificity mitogen-activated protein kinase kinase 2 isoform X1 [K04369; EC 2.7.12.2]
* MAPK1 (102517586): mitogen-activated protein kinase 1 [K04371; EC 2.7.11.24]
* MAPK3 (102521659): mitogen-activated protein kinase 3 [K04371; EC 2.7.11.24]
* PPP2CB (102509650): serine/threonine-protein phosphatase 2A catalytic subunit beta isoform [K04382; EC 3.1.3.16]
* PPP2CA (106728419): serine/threonine-protein phosphatase 2A catalytic subunit alpha isoform [K04382; EC 3.1.3.16]
* MAP3K7 (102519538): mitogen-activated protein kinase kinase kinase 7 isoform X1 [K04427; EC 2.7.11.25]
* MAPK8 (102503577): mitogen-activated protein kinase 8 isoform X1 [K04440; EC 2.7.11.24]
* MAPK10 (102509448): mitogen-activated protein kinase 10 isoform X1 [K04440; EC 2.7.11.24]
* MAPK9 (102518561): mitogen-activated protein kinase 9 isoform X1 [K04440; EC 2.7.11.24]
* AKT2 (102503460): RAC-beta serine/threonine-protein kinase isoform X1 [K04456; EC 2.7.11.1]
* AKT3 (102515350): RAC-gamma serine/threonine-protein kinase isoform X1 [K04456; EC 2.7.11.1]
* 102519101: RAC-gamma serine\/threonine-protein kinase-like [K04456; EC 2.7.11.1]
* AKT1 (106729149): LOW QUALITY PROTEIN: RAC-alpha serine/threonine-protein kinase [K04456; EC 2.7.11.1]
* INS (116666555): insulin [K04526]
* BCL2L1 (102504996): bcl-2-like protein 1 isoform X2 [K04570]
* RPS6KB1 (102511731): ribosomal protein S6 kinase beta-1 isoform X1 [K04688; EC 2.7.11.1]
* RPS6KB2 (102518322): LOW QUALITY PROTEIN: ribosomal protein S6 kinase beta-2 [K04688; EC 2.7.11.1]
* CFLAR (102508474): CASP8 and FADD-like apoptosis regulator isoform X3 [K04724]
* ITPR1 (102521814): inositol 1,4,5-trisphosphate receptor type 1 isoform X1 [K04958]
* IGF1R (102524338): insulin-like growth factor 1 receptor isoform X1 [K05087; EC 2.7.10.1]
* TBK1 (102514948): serine/threonine-protein kinase TBK1 isoform X1 [K05410; EC 2.7.11.10]
* PRKCD (102511255): protein kinase C delta type [K06068; EC 2.7.11.13]
* PDPK1 (102504617): 3-phosphoinositide-dependent protein kinase 1 isoform X1 [K06276; EC 2.7.11.1]
* LAMP2 (102520955): lysosome-associated membrane glycoprotein 2 isoform X2 [K06528]
* LAMP1 (102524222): lysosome-associated membrane glycoprotein 1 [K06528]
* IRS2 (116668634): insulin receptor substrate 2 [K07187]
* PRKAA1 (102510276): 5'-AMP-activated protein kinase catalytic subunit alpha-1 isoform X2 [K07198; EC 2.7.11.31]
* PRKAA2 (102523424): 5'-AMP-activated protein kinase catalytic subunit alpha-2 isoform X1 [K07198; EC 2.7.11.31]
* MTOR (102510836): serine/threonine-protein kinase mTOR isoform X1 [K07203; EC 2.7.11.1]
* RPTOR (102512403): regulatory associated protein of mTOR [K07204]
* TSC1 (102504505): LOW QUALITY PROTEIN: hamartin [K07206]
* TSC2 (102523349): tuberin isoform X1 [K07207]
* RHEB (102508479): GTP-binding protein Rheb isoform X1 [K07208]
* STK11 (102515362): LOW QUALITY PROTEIN: serine/threonine-protein kinase STK11 [K07298; EC 2.7.11.1]
* CAMKK2 (102504832): LOW QUALITY PROTEIN: calcium\/calmodulin-dependent protein kinase kinase 2 [K07359; EC 2.7.11.17]
* KRAS (102516372): GTPase KRas isoform X1 [K07827]
* NRAS (102509562): GTPase NRas [K07828]
* RRAS (102517735): ras-related protein R-Ras [K07829]
* RRAS2 (102522438): ras-related protein R-Ras2 [K07830]
* MRAS (102518807): ras-related protein M-Ras isoform X1 [K07831]
* RAB1A (102509266): ras-related protein Rab-1A [K07874]
* RAB7A (102522214): ras-related protein Rab-7a [K07897; EC 3.6.5.2]
* RAB7B (102520756): Ras-related protein Rab-7B [K07898]
* RAB8A (102517974): ras-related protein Rab-8A [K07901]
* RAB33B (102507128): ras-related protein Rab-33B [K07920]
* RAB39B (102513155): ras-related protein Rab-39B [K07925]
* MLST8 (102524120): target of rapamycin complex subunit LST8 [K08266]
* HIF1A (102514077): hypoxia-inducible factor 1-alpha isoform X1 [K08268]
* ULK2 (102516695): serine/threonine-protein kinase ULK2 isoform X1 [K08269; EC 2.7.11.1]
* DDIT4 (102503660): DNA-damage-inducible transcript 4 [K08270]
* ATG13 (102513895): autophagy-related protein 13 isoform X1 [K08331]
* PIK3R4 (102508821): phosphoinositide 3-kinase regulatory subunit 4 [K08333; EC 2.7.11.1]
* BECN1 (102515881): beclin-1 isoform X3 [K08334]
* BECN2 (102517297): beclin-2 [K08334]
* ATG12 (102511530): ubiquitin-like protein ATG12 [K08336]
* ATG7 (102516440): ubiquitin-like modifier-activating enzyme ATG7 [K08337]
* ATG5 (102514575): autophagy-related protein 5 [K08339]
* 102512965: gamma-aminobutyric acid receptor-associated protein-like 1 [K08341]
* GABARAP (102517242): gamma-aminobutyric acid receptor-associated protein [K08341]
* GABARAPL2 (102524238): gamma-aminobutyric acid receptor-associated protein-like 2 isoform X1 [K08341]
* ATG4D (102510191): cysteine protease ATG4D [K08342; EC 3.4.22.-]
* ATG4B (102517529): cysteine protease ATG4B isoform X1 [K08342; EC 3.4.22.-]
* ATG4A (102520085): cysteine protease ATG4A isoform X1 [K08342; EC 3.4.22.-]
* ATG4C (102524084): cysteine protease ATG4C isoform X1 [K08342; EC 3.4.22.-]
* ATG3 (102506424): ubiquitin-like-conjugating enzyme ATG3 [K08343]
* STX7 (102512292): syntaxin-7 isoform X2 [K08488]
* STX17 (102521983): syntaxin-17 [K08491]
* SNAP29 (102521707): synaptosomal-associated protein 29 [K08509]
* VAMP8 (102515526): vesicle-associated membrane protein 8 isoform X1 [K08512]
* YKT6 (102523961): synaptobrevin homolog YKT6 isoform X2 [K08516]
* UBC (102512304): ubiquitin B/C [K08770]
* UBB (102516164): polyubiquitin-B [K08770]
* DAPK2 (102506911): death-associated protein kinase 2 isoform X2 [K08803; EC 2.7.11.1]
* DAPK3 (102510747): death-associated protein kinase 3 [K08803; EC 2.7.11.1]
* DAPK1 (102512779): LOW QUALITY PROTEIN: death-associated protein kinase 1 [K08803; EC 2.7.11.1]
* ERN1 (102518977): serine/threonine-protein kinase/endoribonuclease IRE1 isoform X1 [K08852; EC 2.7.11.1, 3.1.26.-]
* EIF2AK3 (102523410): eukaryotic translation initiation factor 2-alpha kinase 3 isoform X1 [K08860; EC 2.7.11.1]
* MAP1LC3A (102505462): microtubule-associated proteins 1A/1B light chain 3A [K10435]
* MAP1LC3B (102509665): microtubule-associated proteins 1A/1B light chain 3B [K10435]
* BIRC6 (102504932): LOW QUALITY PROTEIN: baculoviral IAP repeat-containing protein 6 [K10586; EC 2.3.2.23]
* HMGB1 (102523723): high mobility group protein B1 isoform X1 [K10802]
* SH3GLB1 (102511650): endophilin-B1 isoform X1 [K11248]
* TANK (102517502): TRAF family member-associated NF-kappa-B activator isoform X3 [K12650]
* SQSTM1 (102519914): sequestosome-1 [K14381]
* BNIP3 (102512577): BCL2\/adenovirus E1B 19 kDa protein-interacting protein 3 [K15464]
* IRS1 (102512682): insulin receptor substrate 1 [K16172]
* AKT1S1 (102515969): proline-rich AKT1 substrate 1 [K16184]
* RRAGA (102515582): Ras-related GTP-binding protein A/B [K16185]
* RRAGB (102519537): Ras-related GTP-binding protein A/B [K16185]
* RRAGD (102514690): Ras-related GTP-binding protein C/D [K16186]
* RRAGC (102521910): Ras-related GTP-binding protein C/D [K16186]
* EIF2AK4 (102508577): LOW QUALITY PROTEIN: eIF-2-alpha kinase GCN2 [K16196; EC 2.7.11.1]
* 116657470: insulin receptor substrate 3 [K17445]
* IRS4 (102521714): insulin receptor substrate 4 [K17446]
* RB1CC1 (102518316): RB1-inducible coiled-coil protein 1 isoform X1 [K17589]
* ZFYVE1 (102507784): zinc finger FYVE domain-containing protein 1 isoform X1 [K17603]
* IGBP1 (102514441): immunoglobulin-binding protein 1 [K17606]
* ATG10 (102517365): ubiquitin-like-conjugating enzyme ATG10 [K17888]
* ATG14 (102522384): beclin 1-associated autophagy-related key regulator isoform X1 [K17889]
* ATG16L1 (102523965): autophagy-related protein 16-1 [K17890]
* ATG2A (102521302): autophagy-related protein 2 homolog A isoform X1 [K17906]
* ATG2B (102524532): LOW QUALITY PROTEIN: autophagy-related protein 2 homolog B [K17906]
* ATG9A (102520927): autophagy-related protein 9 [K17907]
* ATG9B (102524561): autophagy-related protein 9 [K17907]
* WIPI1 (102503459): WD repeat domain phosphoinositide-interacting protein 1 isoform X1 [K17908]
* WIPI2 (102515887): LOW QUALITY PROTEIN: WD repeat domain phosphoinositide-interacting protein 2 [K17908]
* AMBRA1 (102512599): activating molecule in BECN1-regulated autophagy protein 1 isoform X1 [K17985]
* NBR1 (102511757): next to BRCA1 gene 1 protein [K17987]
* PRKCQ (102517668): protein kinase C theta type isoform X1 [K18052; EC 2.7.11.13]
* MTMR3 (102503973): myotubularin-related protein 3 isoform X1 [K18082; EC 3.1.3.48, 3.1.3.64, 3.1.3.95]
* MTMR4 (102518514): myotubularin-related protein 4 isoform X2 [K18082; EC 3.1.3.48, 3.1.3.64, 3.1.3.95]
* MTMR14 (102519969): myotubularin-related protein 14 isoform X1 [K18086; EC 3.1.3.64, 3.1.3.95]
* RUBCN (102507339): run domain Beclin-1 interacting and cysteine-rich containing protein [K19330]
* ATG101 (102509718): autophagy-related protein 101 isoform X2 [K19730]
* OPTN (102505918): optineurin isoform X1 [K19946]
* VPS11 (102513384): vacuolar protein sorting-associated protein 11 [K20179]
* VPS16 (102511824): vacuolar protein sorting-associated protein 16 [K20180]
* VPS18 (102505337): vacuolar protein sorting-associated protein 18 [K20181]
* VPS33A (102522205): vacuolar protein sorting-associated protein 33A [K20182]
* VPS39 (102507412): Vam6/Vps39-like protein vacuolar protein sorting-associated protein 39 [K20183]
* VPS41 (102505896): vacuolar protein sorting-associated protein 41 [K20184]
* DEPTOR (102512626): DEP domain-containing mTOR-interacting protein [K20402]
* ATG16L2 (102506899): autophagy-related protein 16-2 [K20868]
* 102508490: transcription factor SPT20 homolog [K21245]
* SUPT20H (102515776): transcription factor SPT20 homolog [K21245]
* NRBF2 (102515126): nuclear receptor-binding factor 2 isoform X1 [K21246]
* TP53INP2 (102507798): tumor protein p53-inducible nuclear protein 2 [K21247]
* VMP1 (102512868): vacuole membrane protein 1 [K21248]
* UVRAG (102504525): UV radiation resistance-associated gene protein [K21249]
* TAX1BP1 (102507211): Tax1-binding protein 1 [K21347]
* CALCOCO2 (102511598): calcium-binding and coiled-coil domain-containing protein 2 [K21348]
* ULK1 (102508563): serine/threonine-protein kinase ULK1 isoform X1 [K21357; EC 2.7.11.1]
* WDFY3 (102512883): WD repeat and FYVE domain-containing protein 3 [K22262]
* WDR45B (102503618): WD repeat-containing protein 45 [K22991]
* WDR45 (102505515): WD repeat-containing protein 45 [K22991]
* PLEKHM1 (102508146): pleckstrin homology domain-containing family M member 1 [K23282]
* C9orf72 (102509537): guanine nucleotide exchange C9orf72 homolog [K23609]
* WDR41 (102521985): WD repeat-containing protein 41 [K23610]
* SMCR8 (102506594): LOW QUALITY PROTEIN: guanine nucleotide exchange protein SMCR8 [K23611]
* EPG5 (102513982): ectopic P granules protein 5 [K23883]
* GORASP2 (102511173): Golgi reassembly-stacking protein [K26797]
* GORASP1 (102517989): Golgi reassembly-stacking protein [K26797]
